Organism: Rodentibacter genomosp. 1. Proteins placed by automatic annotation (unreviewed entries).

Sub-pathway: L-cysteine from L-serine
Step 1 of 2: serine O-acetyltransferase (EC 2.3.1.30). Genes: BKK54_03050 (A0A1V3J8A1)
  L-serine + acetyl-CoA = O-acetyl-L-serine + CoA [RHEA:24560]

Pathway: L-cysteine biosynthesis (amino-acid biosynthesis) in Rodentibacter genomosp. 1.
